Organism: Verrucosispora sioxanthis. Proteins placed by automatic annotation (unreviewed entries).

Sub-pathway: 5-amino-1-(5-phospho-D-ribosyl)imidazole from N(2)-formyl-N(1)-(5-phospho-D-ribosyl)glycinamide
Step 1 of 2: phosphoribosylformylglycinamidine synthase (EC 6.3.5.3). Genes: purS (ENC19_09000, A0A6M1KYT5)
  N(2)-formyl-N(1)-(5-phospho-beta-D-ribosyl)glycinamide + L-glutamine + ATP + H2O = 2-formamido-N(1)-(5-O-phospho-beta-D-ribosyl)acetamidine + L-glutamate + ADP + phosphate + H(+) [RHEA:17129]
Step 1 of 2: phosphoribosylformylglycinamidine synthase (EC 6.3.5.3); glutaminase (EC 3.5.1.2). Genes: purQ (ENC19_08995, A0A6M1L2J4)
  N(2)-formyl-N(1)-(5-phospho-beta-D-ribosyl)glycinamide + L-glutamine + ATP + H2O = 2-formamido-N(1)-(5-O-phospho-beta-D-ribosyl)acetamidine + L-glutamate + ADP + phosphate + H(+) [RHEA:17129]
  L-glutamine + H2O = L-glutamate + NH4(+) [RHEA:15889]
Step 2 of 2: phosphoribosylformylglycinamidine cyclo-ligase (EC 6.3.3.1). Genes: purM (ENC19_08965, A0A6M1L2S4)
  2-formamido-N(1)-(5-O-phospho-beta-D-ribosyl)acetamidine + ATP = 5-amino-1-(5-phospho-beta-D-ribosyl)imidazole + ADP + phosphate + H(+) [RHEA:23032]

Sub-pathway: 5-amino-1-(5-phospho-D-ribosyl)imidazole-4-carboxylate from 5-amino-1-(5-phospho-D-ribosyl)imidazole (N5-CAIR route)
Step 1 of 2: 5-(carboxyamino)imidazole ribonucleotide synthase (EC 6.3.4.18). Genes: purK (ENC19_05390, A0A6M1KXH3)
  5-amino-1-(5-phospho-beta-D-ribosyl)imidazole + hydrogencarbonate + ATP = 5-carboxyamino-1-(5-phospho-D-ribosyl)imidazole + ADP + phosphate + 2 H(+) [RHEA:19317]
Step 2 of 2: 5-(carboxyamino)imidazole ribonucleotide mutase (EC 5.4.99.18). Genes: purE (ENC19_05385, A0A6M1L1P6)
  5-carboxyamino-1-(5-phospho-D-ribosyl)imidazole + H(+) = 5-amino-1-(5-phospho-D-ribosyl)imidazole-4-carboxylate [RHEA:13193]

Sub-pathway: 5-amino-1-(5-phospho-D-ribosyl)imidazole-4-carboxamide from 5-amino-1-(5-phospho-D-ribosyl)imidazole-4-carboxylate
Step 1 of 2: phosphoribosylaminoimidazolesuccinocarboxamide synthase (EC 6.3.2.6). Genes: purC (ENC19_14655, A0A6M1L541)
  5-amino-1-(5-phospho-D-ribosyl)imidazole-4-carboxylate + L-aspartate + ATP = (2S)-2-[5-amino-1-(5-phospho-beta-D-ribosyl)imidazole-4-carboxamido]succinate + ADP + phosphate + 2 H(+) [RHEA:22628]
Step 2 of 2: adenylosuccinate lyase (EC 4.3.2.2). Genes: ENC19_09015 (A0A6M1KUM4)
  (2S)-2-[5-amino-1-(5-phospho-beta-D-ribosyl)imidazole-4-carboxamido]succinate = 5-amino-1-(5-phospho-beta-D-ribosyl)imidazole-4-carboxamide + fumarate [RHEA:23920]
  N(6)-(1,2-dicarboxyethyl)-AMP = fumarate + AMP [RHEA:16853]

Sub-pathway: IMP from 5-formamido-1-(5-phospho-D-ribosyl)imidazole-4-carboxamide
Step 1 of 1: IMP cyclohydrolase (EC 3.5.4.10); phosphoribosylaminoimidazolecarboxamide formyltransferase (EC 2.1.2.3); phosphoribosylglycinamide formyltransferase 1 (EC 2.1.2.2). Genes: purH (ENC19_15085, A0A6M1KYB4)
  IMP + H2O = 5-formamido-1-(5-phospho-D-ribosyl)imidazole-4-carboxamide [RHEA:18445]
  (6R)-10-formyltetrahydrofolate + 5-amino-1-(5-phospho-beta-D-ribosyl)imidazole-4-carboxamide = 5-formamido-1-(5-phospho-D-ribosyl)imidazole-4-carboxamide + (6S)-5,6,7,8-tetrahydrofolate [RHEA:22192]
  N(1)-(5-phospho-beta-D-ribosyl)glycinamide + (6R)-10-formyltetrahydrofolate = N(2)-formyl-N(1)-(5-phospho-beta-D-ribosyl)glycinamide + (6S)-5,6,7,8-tetrahydrofolate + H(+) [RHEA:15053]

Sub-pathway: N(1)-(5-phospho-D-ribosyl)glycinamide from 5-phospho-alpha-D-ribose 1-diphosphate
Step 1 of 2: amidophosphoribosyltransferase (EC 2.4.2.14). Genes: purF (ENC19_08970, A0A6M1KS48)
  5-phospho-beta-D-ribosylamine + L-glutamate + diphosphate = 5-phospho-alpha-D-ribose 1-diphosphate + L-glutamine + H2O [RHEA:14905]
Step 2 of 2: phosphoribosylamine--glycine ligase (EC 6.3.4.13). Genes: purD (ENC19_09115, A0A6M1KYV0)
  5-phospho-beta-D-ribosylamine + glycine + ATP = N(1)-(5-phospho-beta-D-ribosyl)glycinamide + ADP + phosphate + H(+) [RHEA:17453]

Not placed at a step:
Other members. Genes: purB (ENC19_22120, A0A6M1LA53)

Pathway: IMP biosynthesis via de novo pathway (purine metabolism) in Verrucosispora sioxanthis.
